Pathway: Base excision repair - Janibacter alittae
KEGG pathway jai03410
Organism: Janibacter alittae (Prokaryotes > Bacteria > Actinomycetota > Janibacter)
Genes are placed on KEGG's reference pathway by orthology. The organism may not use every step.
Only part of this genome's gene assignments is listed here.
Class: Genetic Information Processing > Replication and repair

[Genes]
- ligA (V1351_04620): DNA ligase (NAD+) [K01972; EC 6.5.1.2]
- polA (V1351_08790): DNA polymerase I [K02335; EC 2.7.7.7]
- nth (V1351_13200): endonuclease III [K10773; EC 3.2.2.-, 4.2.99.18]
